Vesicle trafficking > post-Golgi trafficking > vesicle tethering > RAB-GTPase activities > G-class RAB GTPase
Arabidopsis thaliana, MapMan bin assignment (PLAZA 5.0)

Identifier: 22.3.4.1.7
Parent bin: Vesicle trafficking > post-Golgi trafficking > vesicle tethering > RAB-GTPase activities

Genes assigned to this bin (8):
- RABG3E (RAB GTPase homolog G3E)
- RABG3c (RAB GTPase homolog G3C)
- RABG3A (RAB GTPase homolog G3A)
- RABG1 (RAB GTPase homolog G1)
- RAB7A (RAB GTPase homolog 7A)
- RAB7B (RAB GTPase homolog G3F)
- RABG3d (RAB GTPase homolog G3D)
- RABG3B (RAB GTPase homolog G3B)
